One subsystem of EMBL GEMs Pseudoxanthobacter soli DSM 19599, a genome-scale metabolic model of Pseudoxanthobacter soli DSM 19599: 6 reactions and 3 genes.
The model file names no subsystems; reactions are grouped by the subsystem or pathway that their identifiers have in BiGG, VMH, KEGG or MetaCyc, so a group may be only a fragment of its pathway.

1. Citramalate synthase
   Acetyl-CoA + H2O + Pyruvate => CoA + H+ + Citramalate  (cytosol)
   Genes: WP_073626330.1

2. Citramalate dehydratase
   Citramalate <=> H2O + Citraconate  (cytosol)

3. 3-methylmalate hydratase, EC 4.2.1.35
   H2O + Citraconate <=> D-erythro-3-Methylmalate  (cytosol)

4. 3-methylmalate dehydrogenase, EC 1.1.1
   NAD+ + D-erythro-3-Methylmalate => H+ + NADH + 2-methyl-3-oxosuccinate  (cytosol)
   Genes: WP_073627083.1

5. 2-methyl-3-oxosuccinate decarboxylation, EC 4.1.1.3
   H+ + 2-methyl-3-oxosuccinate => 2-Oxobutanoate + CO2  (cytosol)
   Genes: none (spontaneous)

6. Ornithine transacetylase, EC 2.3.1.35
   N2-Acetyl-L-ornithine + L-Glutamate <=> N-Acetyl-L-glutamate + Ornithine  (cytosol)
   Genes: WP_073629415.1

Subsystem: Amino Acid Metabolism